Xylan degradation in Streptosporangium subroseum

Class: Glycan degradation. Proteins placed by automatic annotation (unreviewed entries).

Other members. Genes: SAMN05216276_1006127 (A0A239CXH1)
